Organism: Sorghum bicolor
Source: MapMan bin assignment (PLAZA 5.0)

Genes assigned to this bin (19):
- LOC110431018 (cysteine-rich receptor-like protein kinase 25)
- LOC110434163 (mitogen-activated protein kinase kinase kinase A-like)
- LOC110435646 (mitogen-activated protein kinase kinase kinase 3-like)
- LOC8054301 (mitogen-activated protein kinase kinase kinase 1)
- LOC8056210 (mitogen-activated protein kinase kinase kinase NPK1)
- LOC8056594 (mitogen-activated protein kinase kinase kinase YODA)
- LOC8063411 (uncharacterized LOC8063411)
- LOC8064268 (mitogen-activated protein kinase kinase kinase 3)
- LOC8068066 (mitogen-activated protein kinase kinase kinase 3)
- LOC8069002 (mitogen-activated protein kinase kinase kinase 3)
- LOC8069003 (mitogen-activated protein kinase kinase kinase 2)
- LOC8070270 (MAP3K epsilon protein kinase 1)
- LOC8075371 (mitogen-activated protein kinase kinase kinase NPK1)
- LOC8075833 (mitogen-activated protein kinase kinase kinase 3)
- LOC8076061 (mitogen-activated protein kinase kinase kinase YODA)
- LOC8078939 (mitogen-activated protein kinase kinase kinase 3)
- LOC8084031 (mitogen-activated protein kinase kinase kinase 2)
- LOC8084274 (mitogen-activated protein kinase kinase kinase 5)
- LOC8086193 (mitogen-activated protein kinase kinase kinase 5)

MapMan bin: Protein modification > phosphorylation > STE protein kinase superfamily > protein kinase (MAP3K-MEKK)
Identifier: 18.4.2.2
Parent bin: Protein modification > phosphorylation > STE protein kinase superfamily
